Protoporphyrin-IX biosynthesis in Kordia algicida OT-1

Class: Porphyrin-containing compound metabolism. Proteins placed by automatic annotation (unreviewed entries).

Sub-pathway: 5-aminolevulinate from L-glutamyl-tRNA(Glu)
Step 1 of 2: glutamyl-tRNA reductase (EC 1.2.1.70). Genes: hemA (KAOT1_17993, A9DTI7)
  (S)-4-amino-5-oxopentanoate + tRNA(Glu) + NADP(+) = L-glutamyl-tRNA(Glu) + NADPH + H(+) [RHEA:12344]
Step 2 of 2: glutamate-1-semialdehyde 2,1-aminomutase (EC 5.4.3.8). Genes: hemL (KAOT1_20647, A9DM11)
  (S)-4-amino-5-oxopentanoate = 5-aminolevulinate [RHEA:14265]

Sub-pathway: coproporphyrinogen-III from 5-aminolevulinate
Step 1 of 4: porphobilinogen synthase (EC 4.2.1.24). Genes: KAOT1_17888 (A9DTD7)
  2 5-aminolevulinate = porphobilinogen + 2 H2O + H(+) [RHEA:24064]
Step 4 of 4: uroporphyrinogen decarboxylase (EC 4.1.1.37). Genes: hemE (KAOT1_17978, A9DTI0)
  uroporphyrinogen III + 4 H(+) = coproporphyrinogen III + 4 CO2 [RHEA:19865]

Sub-pathway: protoporphyrinogen-IX from coproporphyrinogen-III (AdoMet route)
Step 1 of 1: coproporphyrinogen dehydrogenase (EC 1.3.98.3). Genes: KAOT1_15262 (A9DLK9)
  coproporphyrinogen III + 2 S-adenosyl-L-methionine = protoporphyrinogen IX + 2 5'-deoxyadenosine + 2 L-methionine + 2 CO2 [RHEA:15425]

Sub-pathway: protoporphyrin-IX from protoporphyrinogen-IX
Step 1 of 1. Genes: KAOT1_18037 (A9DN08)
  protoporphyrinogen IX + 3 A = protoporphyrin IX + 3 AH2 [RHEA:62000]
